A KEGG organism pathway
Organism: Mycolicibacterium rufum (Prokaryotes > Bacteria > Actinomycetota > Mycolicibacterium)
Genes are placed on KEGG's reference pathway by orthology. The organism may not use every step.

[Reactions]
Anthraniloyl-CoA => 2-Methylquinolin-4-ol. Anthraniloyl-CoA + 2 Malonyl-CoA <=> 2-Methylquinolin-4-ol + 3 CO2 + 3 CoA (R12049, EC 2.3.1.-). Catalysed by acyl carrier protein: MJO55_22640, MJO55_05700, acpM (MJO55_16895).
L-Dihydroanticapsin => L-Anticapsin. L-Dihydroanticapsin + NAD+ <=> L-Anticapsin + NADH + H+ (R10917, EC 1.1.1.385). Catalysed by dihydroanticapsin dehydrogenase: MJO55_04500.

This pathway is Biosynthesis of various antibiotics - Mycolicibacterium rufum.
KEGG pathway mrf00998
Class: Metabolism > Biosynthesis of other secondary metabolites
